Lipid metabolism > fatty acid biosynthesis > citrate shuttle
Chlamydomonas reinhardtii, MapMan bin assignment (PLAZA 5.0)

Identifier: 5.1.1
Parent bin: Lipid metabolism > fatty acid biosynthesis
Child terms with annotated genes: Lipid metabolism > fatty acid biosynthesis > citrate shuttle > mitochondrial dicarboxylate transporter (1); Lipid metabolism > fatty acid biosynthesis > citrate shuttle > ATP-dependent citrate lyase heterodimer (2); Lipid metabolism > fatty acid biosynthesis > citrate shuttle > cytosolic NAD-dependent malate dehydrogenase (1); Lipid metabolism > fatty acid biosynthesis > citrate shuttle > cytosolic NADP-dependent malic enzyme (5); Lipid metabolism > fatty acid biosynthesis > citrate shuttle > MPC pyruvate carrier complex (2)

Lipid metabolism > fatty acid biosynthesis > citrate shuttle > mitochondrial dicarboxylate transporter (1):
CHLRE_16g672650v5

Lipid metabolism > fatty acid biosynthesis > citrate shuttle > ATP-dependent citrate lyase heterodimer (2):
CHLRE_05g241850v5 CHLRE_02g088600v5

Lipid metabolism > fatty acid biosynthesis > citrate shuttle > cytosolic NAD-dependent malate dehydrogenase (1):
- CHLRE_02g145800v5 (uncharacterized protein)

Lipid metabolism > fatty acid biosynthesis > citrate shuttle > cytosolic NADP-dependent malic enzyme (5):
- CHLRE_06g251400v5 (uncharacterized protein)
- CHLRE_06g268750v5 (uncharacterized protein)
- CHLRE_14g628650v5 (uncharacterized protein)
- CHLRE_14g629700v5 (uncharacterized protein)
- CHLRE_14g629750v5 (uncharacterized protein)

Lipid metabolism > fatty acid biosynthesis > citrate shuttle > MPC pyruvate carrier complex (2):
CHLRE_02g113100v5 CHLRE_10g433400v5
